Cell cycle organisation > mitosis and meiosis > metaphase to anaphase transition > Anaphase-Promoting Complex/Cyclosome (APC/C)-dependent ubiquitination > APC/C E3 ubiquitin protein ligase complex > arc lamp subcomplex > component APC6
Physcomitrium patens, MapMan bin assignment (PLAZA 5.0)

Identifier: 13.3.3.1.1.2.2
Parent bin: Cell cycle organisation > mitosis and meiosis > metaphase to anaphase transition > Anaphase-Promoting Complex/Cyclosome (APC/C)-dependent ubiquitination > APC/C E3 ubiquitin protein ligase complex > arc lamp subcomplex

Genes assigned to this bin (1):
- LOC112293149 (anaphase-promoting complex subunit 6)
